EMBL GEMs Hahella ganghwensis DSM 17046: Vitamins and Cofactor Biosynthesis
Organism: Hahella ganghwensis DSM 17046
5 reactions and 3 genes.
The model file names no subsystems; reactions are grouped by the subsystem or pathway that their identifiers have in BiGG, VMH, KEGG or MetaCyc, so a group may be only a fragment of its pathway.

reaction | equation | compartment | EC | gene rule | PMID
ACPS: Acyl Carrier Protein Synthase | CoA + H2O => 2 H+ + Pantetheine 4'-phosphate + Adenosine 3',5'-bisphosphate | cytosol | 3.6.1.- | WP_020406384.1 | -
HMPK2: Hydroxymethylpyrimidine kinase (CTP) | 4-Amino-5-hydroxymethyl-2-methylpyrimidine + CTP => 4-Amino-2-methyl-5-phosphomethylpyrimidine + CDP + H+ | cytosol | - | WP_020406089.1 | -
HMPK3: Hydroxymethylpyrimidine kinase (UTP) | 4-Amino-5-hydroxymethyl-2-methylpyrimidine + UTP => 4-Amino-2-methyl-5-phosphomethylpyrimidine + H+ + UDP | cytosol | - | WP_020406089.1 | -
HMPK4: Hydroxymethylpyrimidine kinase (GTP) | 4-Amino-5-hydroxymethyl-2-methylpyrimidine + GTP => 4-Amino-2-methyl-5-phosphomethylpyrimidine + GDP + H+ | cytosol | - | WP_020406089.1 | -
PPNCL: Phosphopantothenate-cysteine ligase | D-4'-Phosphopantothenate + CTP + L-Cysteine => N-((R)-4-Phosphopantothenoyl)-L-cysteine + CDP + H+ + Phosphate | cytosol | 6.3.2.5 | WP_020410652.1 | -